L-arabinose degradation via L-ribulose in Aliiglaciecola lipolytica E3

Class: Carbohydrate degradation. Proteins placed by automatic annotation (unreviewed entries).

Sub-pathway: D-xylulose 5-phosphate from L-arabinose (bacterial route)
Step 1 of 3: L-arabinose isomerase (EC 5.3.1.4). Genes: araA (GLIP_3867, K6YIP1)
  beta-L-arabinopyranose = L-ribulose [RHEA:14821]
Step 2 of 3: ribulokinase (EC 2.7.1.16). Genes: araB (GLIP_3865, K6XXU3)
  L-ribulose + ATP = L-ribulose 5-phosphate + ADP + H(+) [RHEA:22072]
